MapMan bin: Phytohormone action > cytokinin > perception and signal transduction > signal transducer (AHP)
Species: Brassica rapa
Database: MapMan bin assignment (PLAZA 5.0)
Identifier: 11.4.2.2
Parent bin: Phytohormone action > cytokinin > perception and signal transduction

Genes assigned to this bin (8):
- BraA01t03461Z
- BraA03t13128Z
- BraA04t16867Z
- BraA05t22139Z
- BraA06t26908Z
- BraA07t30295Z
- BraA09t36039Z
- BraA10t42470Z
